Organism: Regulus satrapa. Proteins placed by automatic annotation (unreviewed entries).

Sub-pathway: L-homocysteine from S-adenosyl-L-homocysteine
Step 1 of 1: adenosylhomocysteinase (EC 3.13.2.1). Genes: Ahcyl1 (REGSAT_R10511, A0A7K4XGM8), Ahcyb (REGSAT_R00970, A0A7K4XYP1)
  S-adenosyl-L-homocysteine + H2O = L-homocysteine + adenosine [RHEA:21708]

Pathway: L-homocysteine biosynthesis (amino-acid biosynthesis) in Regulus satrapa.
